Glutathione biosynthesis in Aotus nancymaae

Class: Sulfur metabolism. Proteins placed by automatic annotation (unreviewed entries).

Sub-pathway: glutathione from L-cysteine and L-glutamate
Step 1 of 2: glutamate--cysteine ligase (EC 6.3.2.2). Genes: ENSANAG00000036685.1 (A0A2K5EZD0)
  L-cysteine + L-glutamate + ATP = gamma-L-glutamyl-L-cysteine + ADP + phosphate + H(+) [RHEA:13285]
Step 2 of 2: glutathione synthase (EC 6.3.2.3). Genes: ENSANAG00000025065.1 (A0A2K5D070)
  gamma-L-glutamyl-L-cysteine + glycine + ATP = glutathione + ADP + phosphate + H(+) [RHEA:13557]

Not placed at a step:
Other members. Genes: ENSANAG00000031233.1 (A0A2K5E1A8)
